MapMan bin: Cell cycle organisation > cytokinesis > preprophase microtubule organization > mitosis division plane protein (TAN1)
Species: Sorghum bicolor
Database: MapMan bin assignment (PLAZA 5.0)
Identifier: 13.4.1.3
Parent bin: Cell cycle organisation > cytokinesis > preprophase microtubule organization

Genes assigned to this bin (2):
- LOC8064425 (uncharacterized LOC8064425)
- LOC8077942 (microtubule-binding protein TANGLED1)
